One subsystem of Lactobacillus futsaii JCM 17355 (Tjmoutinho/Lactobacillus), a genome-scale metabolic model of Companilactobacillus futsaii: 4 reactions and 4 genes.
The model file names no subsystems; reactions are grouped by the subsystem or pathway that their identifiers have in BiGG, VMH, KEGG or MetaCyc, so a group may be only a fragment of its pathway.

1. N-(5-Phospho-D-ribosyl)anthranilate:pyrophosphate phosphoribosyl-transferase, EC 2.4.2.18
   Anthranilate + PRPP → PPi + H+ + N-5-phosphoribosyl-anthranilate  (cytosol)
   Genes: 1423818_._3_._peg_._893

2. 1-(2-Carboxyphenylamino)-1-deoxy-D-ribulose-5-phosphate carboxy-lyase(cyclizing), EC 4.1.1.48
   H+ + 1-(2-carboxyphenylamino)-1-deoxyribulose 5-phosphate → H2O + CO2 + Indoleglycerol phosphate  (cytosol)
   Genes: 1423818_._3_._peg_._894

3. (1S,2R)-1-C-(indol-3-yl)glycerol 3-phosphate D-glyceraldehyde-3-phosphate-lyase, EC 4.1.2.8, 4.2.1.20
   Indoleglycerol phosphate ⇌ Glyceraldehyde3-phosphate + indol  (cytosol)
   Genes: 1423818_._3_._peg_._896 and 1423818_._3_._peg_._897

4. L-serine hydro-lyase (adding indole; L-tryptophan-forming), EC 4.2.1.122, 4.2.1.20
   L-Serine + indol → H2O + L-Tryptophan  (cytosol)
   Genes: 1423818_._3_._peg_._896 and 1423818_._3_._peg_._897

Genes: 1423818_._3_._peg_._896, 1423818_._3_._peg_._897, 1423818_._3_._peg_._893, 1423818_._3_._peg_._894

Subsystem: Phenylalanine, tyrosine and tryptophan biosynthesis